A KEGG organism pathway
Organism: Gracilinanus agilis (agile gracile opossum) (Eukaryotes > Animals > Mammals > Didelphimorphia)
Projected from a reference pathway through KEGG orthologs, so not all of it need apply to this organism.

## Interactions and regulation (reference wiring, genes placed by orthology)
- NRCAM binds NRCAM.
- NRCAM activates the complex of NRP2 + PLXNA2 group (PLXNA2, PLXNA1, PLXNA4, 123255013 [PLXNA]), ANK2/ANK3, EZR and KCNQ2/KCNQ3.
- ANK2/ANK3 binds SPTBN1 group (SPTBN1, SPTBN5, SPTBN4, SPTAN1, SPTBN2).
- EZR binds ACTB group (ACTB, ACTG1, 123232980 [ACTB_G1], 123234757 [ACTB_G1], 123234907 [ACTB_G1], 123242607 [ACTB_G1], 123243855 [ACTB_G1], 123243954 [ACTB_G1], 123244269 [ACTB_G1], 123247581 [ACTB_G1], 123251262 [ACTB_G1]).
- F11R binds F11R.
- F11R activates AFDN, RAPGEF6/RAPGEF2, the complex of PARD3 + PARD6A group (PARD6A, PARD6B, PARD6G, 123254010 [PARD6]) + PRKCI and TJP1/TJP2.
- RAPGEF6/RAPGEF2 activates RAP1A group (RAP1A, RAP1B, 123233503 [RAP1B], 123234910 [RAP1B]).
- AFDN activates RAP1A group.
- NFASC binds NRCAM.
- CNTN1/CNTN2 binds NRCAM.
- GLDN binds NRCAM.
- NTN1 binds DCC.
- DCC activates PTK2, NCK1, PAK1 and PLCG1/PLCG2.
- PTK2 activates FYN/SRC.
- FYN/SRC activates RHOA/123237869 [RHOA].
- PLCG1/PLCG2 activates D-myo-Inositol 1,4,5-trisphosphate.
- PAK1 activates CDC42 group (CDC42, 123238976 [CDC42], 123241296 [CDC42], 123249295 [CDC42]) and RAC1.
- NCK1 activates CDC42 group and RAC1.
- NTN1 binds the complex of UNC5D group (UNC5D, UNC5B, UNC5A, UNC5C) + DCC.
- The complex of UNC5D group + DCC activates PTPN11/123243044 [PTPN11].
- SRC activates the complex of UNC5D group + DCC by phosphorylation.
- PTK2 activates the complex of UNC5D group + DCC by phosphorylation.
- ITGA5/ITGB3 binds F11R.
- ITGAL/ITGB2 binds F11R.
- JAM2/JAM3 binds JAM2.
- JAM2 activates the complex of PARD3 + PARD6A group + PRKCI and TJP1/TJP2.
- ITGA4/ITGB1 binds JAM2.
- JAM2/JAM3 binds JAM3.
- JAM3 activates the complex of PARD3 + PARD6A group + PRKCI and TJP1/TJP2.
- CXADR binds JAM3.
- ITGB2 group (ITGB2, 123231277 [ITGAM], 123231279 [ITGAM], 123250500 [ITGAM]) binds JAM3.
- GLDN binds NFASC.
- NFASC activates ANK2/ANK3, EZR and SCN8A.
- MAP2 binds TUBA4A group (TUBA4A, TUBA1C, TUBA8, TUBB3, TUBB1, TUBB4B, TUBB6, TUBB2A, TUBB4A, TUBB, 123242747 [TUBA], 123243940 [TUBA], 123245653 [TUBA], 123245751 [TUBA], 123250341 [TUBA], 123254937 [TUBA]).
- SLIT1/SLIT2 binds ROBO1/ROBO2.
- ROBO1/ROBO2 activates SRGAP3/SRGAP2/SRGAP1 and ABL1.
- ROBO1/ROBO2 inhibits AKT1/AKT2/AKT3.
- ABL1 inhibits CTNNB1 by phosphorylation.
- CTNNB1 binds CDH2.
- SRGAP3/SRGAP2/SRGAP1 inhibits CDC42 group and RHOA/123237869 [RHOA].
- AKT1/AKT2/AKT3 inhibits GSK3B by phosphorylation.
- GSK3B inhibits CTNNB1 by phosphorylation.
- ROBO3 activates ROBO1/ROBO2.
- ITGB2 binds JAM3.
- ITGA5/ITGB3 binds JAM3.
- JAML/JAM3 binds CXADR.
- CXADR activates TJP1, MPDZ, MAGI1 and RAPGEF6.
- MAGI1 activates RAP1A group.
- RAPGEF6 activates RAP1A group.
- CXADR binds CXADR.
- NRCAM binds NFASC.
- The complex of CNTNAP1 + CNTN1 binds NFASC.
- SLIT2 binds ROBO2.
- ROBO2 inhibits NCK1.
- ROBO2 activates SRGAP3/SRGAP2/SRGAP1.
- SRGAP3/SRGAP2/SRGAP1 inhibits the complex of MYH14 group (MYH14, MYH10, MYH11, MYH9, 123256712 [MYH9s], 123256721 [MYH9s]) + MYL9 group (MYL9, MYL6B, MYL6, 123232312 [MYL12], 123239461 [MYL12], 123239477 [MYL12], 123245147 [MYL12]).
- NCK1 activates the complex of WASL + PAK4 group (PAK4, PAK1, PAK2, PAK3, PAK5, 123237916 [PAK6]).
- The complex of WASL + PAK4 group activates ACTB group.
- NPHS1 activates NCK1.
- ESAM binds ESAM.
- ESAM activates MAGI1.
- CLMP binds CLMP.
- CLMP activates TJP1.
- JAML binds JAML.
- CXADR binds JAML.
- CNTN1 binds CNTN1.
- CNTN1 activates EPB41L1/EPB41L3/EPB41L2 and FYN.
- EPB41L1/EPB41L3/EPB41L2 binds SPTAN1/SPTBN2.
- NFASC binds CNTN1.
- NRCAM binds CNTN1.
- PTPRZ1 binds CNTN1.
- CNTN2 binds CNTN2.
- CNTN2 activates EPB41L1/EPB41L3/EPB41L2, KCNA1 group (KCNA1, KCNA2, KCNA4, KCNA6) and LYN.
- CNTNAP1 activates CNTN1.
- SLIT2 binds the complex of ROBO1 + ROBO4.
- The complex of ROBO1 + ROBO4 activates UNC5D group, CDC42 group and PXN.
- UNC5D group inhibits KDR.
- PXN inhibits ARF6.
- ARF6 activates RAC1.
- CDC42 group activates BAIAP2.
- BAIAP2 indirectly activates ACTB group.
- ITGA4/ITGB1 binds JAML.
- PTPRD/PTPRF/PTPRS binds PTPRD/PTPRF/PTPRS.
- PTPRD/PTPRF/PTPRS activates PPFIA4 group (PPFIA4, PPFIA2, PPFIA1, PPFIA3), the complex of CASKIN1/CASKIN2 + CASK and TRIO.
- PPFIA4 group activates ERC1, RIMS1 and GRIP2/GRIP1.
- TRIO activates RHOA/123237869 [RHOA] and RAC1.
- LRFN5/LRFN4 binds PTPRD/PTPRF/PTPRS.
- LRRC4B binds PTPRD/PTPRF/PTPRS.
- LRRC4C binds PTPRF.
- NCAM1/NCAM2 binds CNTN2.
- NRCAM binds CNTN2.
- APP binds CNTN2.
- PTPRZ1 binds CNTN2.
- CNTNAP2 activates CNTN2.
- NPHS1 binds NPHS1 and KIRREL2/KIRREL3/KIRREL1.
- KIRREL2/KIRREL3/KIRREL1 activates CD2AP, TJP1, NCK1/NCK2, the complex of PARD3 + PARD6A group + PRKCI and CASK.
- NCK1/NCK2 indirectly activates WASL.
- WASL indirectly activates ARPC5L group (ARPC5L, ARPC5, ARPC4, ARPC3, ARPC1B, ARPC1A, ACTR3, ACTR3B, ACTR2, ARPC2, 123232549 [ARPC5], 123242443 [ARPC1A_B], 123231331 [ACTR3], 123252213 [ACTR3]).
- ARPC5L group activates ACTB group.
- TJP1 indirectly activates MAGI1/MAGI2.
- MAGI1/MAGI2 activates ACTB group.
- CD2AP indirectly activates NPHS2.
- NPHS2 activates TRPC6 and ACTB group.
- NPHS1 activates CD2AP, TJP1, NCK1/NCK2 and the complex of PARD3 + PARD6A group + PRKCI.
- KIRREL2/KIRREL3/KIRREL1 binds NPHS1 and KIRREL2/KIRREL3/KIRREL1.
- NTRK3 binds PTPRS.
- PTPRS activates CTNNB1 by dephosphorylation.
- CTNNB1 binds CDH1.
- LRRTM4 binds PTPRS.
- SLITRK1 group (SLITRK1, SLITRK5, SLITRK6, SLITRK2) binds PTPRS.
- IL1RAPL1/IL1RAPL2 binds PTPRD.
- PTPRD activates MTSS2/MTSS1.
- IL1RAP binds PTPRD.
- NLGN4X group (NLGN4X, NLGN1, NLGN2, NLGN3) binds PTPRD.
- MPZ binds MPZ.
- MPZ activates 123231651 [PMP2], PMP22 and MBP.
- ITGB2 group binds ICAM2.
- ICAM2 activates MSN/RDX/EZR and ACTN1/ACTN4.
- ACTN1/ACTN4 binds ACTB group.
- MSN/RDX/EZR binds ACTB group.
- ITGAL/ITGB2 binds ICAM2 and ICAM1/ICAM3.
- ICAM1/ICAM3 activates MSN/RDX/EZR and ACTN1/ACTN4.
- RHOA/RAC1/123237869 [RHOA] indirectly activates PTK2, 123255869 [BCAR1], PXN and MYLK3 group (MYLK3, MYLK2, MYLK4, MYLK).
- RHOA/RAC1/123237869 [RHOA] activates MSN/RDX/EZR and ACTN1/ACTN4.
- PRKCA group (PRKCA, PRKCB, 123254168 [PRKCG], 123255143 [PRKCG]) indirectly activates MAPK13 group (MAPK13, MAPK14, MAPK11, MAPK12), MAPK9/MAPK8/MAPK10 and MAPK3/MAPK1.
- SLITRK1/SLITRK3/SLITRK2 binds PTPRD.
- NECTIN3/NECTIN1/NECTIN4 binds NECTIN1.
- NECTIN1 activates AFDN.
- AFDN activates LMO7, SSX2IP, ACTN1/ACTN4, SORBS1, VCL and CDC42 group.
- SSX2IP activates ACTB group.
- LMO7 activates ACTB group.
- ACTN1/ACTN4 activates ACTB group.
- CDC42 group indirectly activates IQGAP1.
- RAP1A group indirectly activates IQGAP1.
- SORBS1 activates ACTB group.
- VCL activates ACTB group.
- CD96 binds NECTIN1.
- NECTIN3/NECTIN2/123255107 [NECTIN2] binds NECTIN2/123255107 [NECTIN2].
- NECTIN2/123255107 [NECTIN2] activates AFDN.
- TIGIT binds NECTIN2/123255107 [NECTIN2].
- GD1b/D-Galactosyl-N-acetyl-D-galactosaminyl-(N-acetylneuraminyl)-D-galactosyl-D-glucosylceramide/N-Acetylneuraminyl-D-galactosyl-N-acetyl-D-galactosaminyl-(N-acetylneuraminyl)-D-galactosyl-D-glucosylceramide binds MAG.
- MAG activates TUBA4A group and DYNLL2/DYNLL1/123238841 [DYNLL].
- CD209/123256820 [CLEC4L_M] binds ICAM2 and ICAM1/ICAM3.
- FYN/LCK activates PRKCQ and INPP5D by phosphorylation.
- INPP5D indirectly activates DOK1/DOK2.
- DOK1/DOK2 indirectly activates RASA1.
- CD226 binds NECTIN2/123255107 [NECTIN2].
- NECTIN3 group (NECTIN3, NECTIN1, NECTIN2, NECTIN4, 123255107 [NECTIN2]) binds NECTIN3.
- NECTIN3 activates AFDN.
- TIGIT binds NECTIN3.
- NECTIN1/NECTIN4 binds NECTIN4.
- NECTIN4 activates AFDN.
- CADM1 group (CADM1, CADM2, CADM3, NECTIN1, 123254642 [CADM4]) binds CADM3.
- CADM3 activates CASK, MPP3/PALS2 and EPB41L1/EPB41L3/EPB41L2.
- MPP3/PALS2 indirectly activates ACTB group.
- CASK indirectly activates ACTB group.
- EPB41L1/EPB41L3/EPB41L2 indirectly activates ACTB group.
- CADM2 group (CADM1, CADM2, NECTIN3, CADM3) binds CADM1.
- CADM1 activates CASK, MPP3/PALS2 and EPB41L1/EPB41L3/EPB41L2.
- 123244748 [SLAMF7]/123246042 [SLAMF7] binds 123244748 [SLAMF7]/123246042 [SLAMF7].
- 123244748 [SLAMF7]/123246042 [SLAMF7] activates SH2D1B, PTPN6/PTPN11/123243044 [PTPN11], INPP5D and CSK.
- SH2D1B activates FYN.
- FYN activates PLCG1/PLCG2 by phosphorylation.
- PLCG1/PLCG2 indirectly activates Calcium cation.
- PLCG1/PLCG2 indirectly activates MAPK3/MAPK1.
- 123246041 [CD244] activates SH2D1B, PTPN6/PTPN11/123243044 [PTPN11], INPP5D and CSK.
- CRTAM binds CADM1.
- NECTIN2/123255107 [NECTIN2] binds CD226.
- CD226 activates the complex of ITGAL/ITGB2 + FYN and GRB2.
- GRB2 activates LCP2.
- GRB2 indirectly activates PIK3R1 group (PIK3R1, PIK3CD, PIK3CB, PIK3CA, 123256513 [PIK3R1_2_3], 123256515 [PIK3R1_2_3]).
- PIK3R1 group indirectly activates AKT1/AKT2/AKT3.
- AKT1/AKT2/AKT3 inhibits FOXO1 by phosphorylation.
- LCP2 indirectly activates VAV1 group (VAV1, VAV2, VAV3, 123252331 [VAV], 123252332 [VAV]).
- VAV1 group indirectly activates PLCG1/PLCG2.
- CD80 binds CD28.
- CD28 activates PIK3R1 group and GRB2.
- PIK3R1 group indirectly activates PDPK1/123244679 [PDPK1].
- PDPK1/123244679 [PDPK1] indirectly activates AKT1/AKT2/AKT3.
- CD86 binds CD28.
- NECTIN3/NECTIN2/123255107 [NECTIN2] binds TIGIT.
- TIGIT activates GRB2.
- GRB2 activates INPP5D.
- INPP5D indirectly inhibits MAP2K1/MAP2K2, PIK3R1 group and TRAF6.
- NECTIN1 binds CD96.
- CD96 activates GRB2.

## Genes
- MYLK3 (123235311): myosin light chain kinase 3 [K00907; EC 2.7.11.18]
- MYLK2 (123235420): myosin light chain kinase 2, skeletal/cardiac muscle isoform X1 [K00907; EC 2.7.11.18]
- MYLK4 (123240591): myosin light chain kinase family member 4 [K00907; EC 2.7.11.18]
- MYLK (123242352): myosin light chain kinase, smooth muscle [K00907; EC 2.7.11.18]
- PIK3CD (123240288): phosphatidylinositol 4,5-bisphosphate 3-kinase catalytic subunit delta isoform [K00922; EC 2.7.1.153]
- PIK3CB (123242322): phosphatidylinositol 4,5-bisphosphate 3-kinase catalytic subunit beta isoform isoform X1 [K00922; EC 2.7.1.153]
- PIK3CA (123242831): phosphatidylinositol 4,5-bisphosphate 3-kinase catalytic subunit alpha isoform [K00922; EC 2.7.1.153]
- PLCG1 (123237416): 1-phosphatidylinositol 4,5-bisphosphate phosphodiesterase gamma-1 isoform X1 [K01116; EC 3.1.4.11]
- CTNNB1 (123250437): catenin beta-1 [K02105]
- PIK3R1 (123236876): phosphatidylinositol 3-kinase regulatory subunit alpha isoform X1 [K02649]
- 123256513: phosphoinositide-3-kinase regulatory subunit alpha/beta/delta [K02649]
- 123256515: phosphoinositide-3-kinase regulatory subunit alpha/beta/delta [K02649]
- PRKCA (123245333): protein kinase C alpha type isoform X1 [K02677; EC 2.7.11.13]
- GSK3B (123242376): glycogen synthase kinase-3 beta isoform X1 [K03083; EC 2.7.11.26]
- INPP5D (123246888): phosphatidylinositol 3,4,5-trisphosphate 5-phosphatase 1 [K03084; EC 3.1.3.86]
- TRAF6 (123251329): TNF receptor-associated factor 6 [K03175; EC 2.3.2.27]
- FGA (123251641): fibrinogen alpha chain [K03903]
- FGB (123251049): fibrinogen beta chain isoform X1 [K03904]
- FGG (123251024): fibrinogen gamma chain isoform X1 [K03905]
- PARD3 (123248808): partitioning defective 3 homolog isoform X1 [K04237]
- RASA1 (123236490): ras GTPase-activating protein 1 isoform X1 [K04352]
- RAP1A (123244057): ras-related protein Rap-1A isoform X1 [K04353]
- FGFR1 (123236988): fibroblast growth factor receptor 1 isoform X1 [K04362; EC 2.7.10.1]
- GRB2 (123245523): growth factor receptor-bound protein 2 [K04364]
- MAP2K1 (123238040): dual specificity mitogen-activated protein kinase kinase 1 [K04368; EC 2.7.12.2]
- MAP2K2 (123243007): dual specificity mitogen-activated protein kinase kinase 2 [K04369; EC 2.7.12.2]
- MAPK3 (123230857): mitogen-activated protein kinase 3 [K04371; EC 2.7.11.24]
- MAPK1 (123245714): mitogen-activated protein kinase 1 isoform X1 [K04371; EC 2.7.11.24]
- RAC1 (123234292): ras-related C3 botulinum toxin substrate 1 isoform X1 [K04392]
- 123238976: cell division control protein 42 homolog [K04393]
- CDC42 (123240362): cell division control protein 42 homolog isoform X1 [K04393]
- 123241296: cell division control protein 42 homolog [K04393]
- 123249295: cell division control protein 42 homolog [K04393]
- PAK1 (123240520): serine/threonine-protein kinase PAK 1 isoform X1 [K04409; EC 2.7.11.1]
- PAK2 (123242334): serine/threonine-protein kinase PAK 2 [K04410; EC 2.7.11.1]
- MAPK9 (123237465): mitogen-activated protein kinase 9 isoform X1 [K04440; EC 2.7.11.24]
- MAPK8 (123238271): mitogen-activated protein kinase 8 [K04440; EC 2.7.11.24]
- MAPK10 (123251179): mitogen-activated protein kinase 10 isoform X1 [K04440; EC 2.7.11.24]
- MAPK13 (123243860): mitogen-activated protein kinase 13 [K04441; EC 2.7.11.24]
- MAPK14 (123245414): mitogen-activated protein kinase 14 isoform X1 [K04441; EC 2.7.11.24]
- MAPK11 (123248655): mitogen-activated protein kinase 11 isoform X1 [K04441; EC 2.7.11.24]
- MAPK12 (123250672): mitogen-activated protein kinase 12 isoform X1 [K04441; EC 2.7.11.24]
- AKT1 (123237620): RAC-alpha serine/threonine-protein kinase [K04456; EC 2.7.11.1]
- AKT2 (123242998): RAC-beta serine/threonine-protein kinase isoform X1 [K04456; EC 2.7.11.1]
- AKT3 (123247425): RAC-gamma serine/threonine-protein kinase [K04456; EC 2.7.11.1]
- 123237869: transforming protein RhoA-like isoform X1 [K04513]
- RHOA (123249464): transforming protein RhoA [K04513]
- APP (123242484): amyloid beta A4 protein [K04520]
- IL1RAP (123242010): interleukin 1 receptor accessory protein [K04723]
- SCN8A (123249603): sodium channel protein type 8 subunit alpha isoform X1 [K04840]
- KCNA1 (123249180): potassium voltage-gated channel subfamily A member 1 [K04874]
- KCNA2 (123247155): potassium voltage-gated channel subfamily A member 2 [K04875]
- KCNA4 (123251759): potassium voltage-gated channel subfamily A member 4 [K04877]
- KCNA6 (123249299): potassium voltage-gated channel subfamily A member 6 [K04879]
- KCNQ2 (123233585): potassium voltage-gated channel subfamily KQT member 2 [K04927]
- KCNQ3 (123255548): potassium voltage-gated channel subfamily KQT member 3 [K04928]
- TRPC6 (123238980): short transient receptor potential channel 6 [K04969]
- KDR (123252924): vascular endothelial growth factor receptor 2 [K05098; EC 2.7.10.1]
- NTRK3 (123238091): NT-3 growth factor receptor isoform X1 [K05101; EC 2.7.10.1]
- IL1RAPL1 (123241605): interleukin 1 receptor accessory protein-like [K05170]
- IL1RAPL2 (123253464): interleukin 1 receptor accessory protein-like [K05170]
- CD80 (123241555): T-lymphocyte activation antigen CD80 [K05412]
- CD86 (123241544): T-lymphocyte activation antigen CD86 [K05413]
- BAIAP2 (123244040): BAI1-associated protein 2 [K05627]
- MAGI2 (123249615): membrane-associated guanylate kinase, WW and PDZ domain-containing protein 2 isoform X1 [K05629]
- MAGI1 (123246971): membrane-associated guanylate kinase, WW and PDZ domain-containing protein 1 [K05631]
- CDH1 (123236751): cadherin-1 isoform X1 [K05689]
- 123232980: actin, cytoplasmic type 5 [K05692]
- ACTB (123233915): actin, cytoplasmic 1 [K05692]
- 123234757: actin, cytoplasmic 1-like isoform X1 [K05692]
- 123234907: actin, cytoplasmic 1-like [K05692]
- 123242607: actin, cytoplasmic 2-like isoform X1 [K05692]
- 123243855: actin, cytoplasmic 2-like isoform X1 [K05692]
- 123243954: actin, cytoplasmic 2 isoform X1 [K05692]
- 123244269: actin, cytoplasmic 1-like isoform X1 [K05692]
- ACTG1 (123244479): actin, cytoplasmic 2 [K05692]
- 123247581: actin, cytoplasmic 1-like isoform X1 [K05692]
- 123251262: LOW QUALITY PROTEIN: actin-like [K05692]
- PTPRF (123245834): receptor-type tyrosine-protein phosphatase F [K05695; EC 3.1.3.48]
- PTPN6 (123250526): tyrosine-protein phosphatase non-receptor type 6 [K05697; EC 3.1.3.48]
- ACTN1 (123237717): alpha-actinin-1 isoform X1 [K05699]
- ACTN4 (123240039): alpha-actinin-4 isoform X1 [K05699]
- VCL (123232944): vinculin isoform X1 [K05700]
- TJP1 (123238071): tight junction protein 1 [K05701]
- AFDN (123243794): afadin [K05702]
- FYN (123246567): tyrosine-protein kinase Fyn [K05703; EC 2.7.10.2]
- SRC (123237408): proto-oncogene tyrosine-protein kinase Src isoform X1 [K05704; EC 2.7.10.2]
- ITGAL (123249604): LOW QUALITY PROTEIN: integrin alpha-L [K05718]
- ITGB1 (123248584): integrin beta-1 isoform X1 [K05719]
- PTK2 (123241697): focal adhesion kinase 1 isoform X1 [K05725; EC 2.7.10.2]
- 123255869: breast cancer anti-estrogen resistance 1 [K05726]
- CSK (123234345): tyrosine-protein kinase CSK [K05728; EC 2.7.10.4]
- VAV1 (123232107): proto-oncogene vav isoform X1 [K05730]
- VAV2 (123237207): guanine nucleotide exchange factor VAV2 isoform X1 [K05730]
- VAV3 (123246700): guanine nucleotide exchange factor VAV3 [K05730]
- 123252331: guanine nucleotide exchange factor VAV [K05730]
- 123252332: guanine nucleotide exchange factor VAV [K05730]
- PAK3 (123253292): serine/threonine-protein kinase PAK 3 [K05733; EC 2.7.11.1]
- PAK4 (123240041): serine/threonine-protein kinase PAK 4 [K05734; EC 2.7.11.1]
- 123237916: serine/threonine-protein kinase PAK 6 isoform X1 [K05735; EC 2.7.11.1]
- PAK5 (123233372): serine/threonine-protein kinase PAK 5 [K05736; EC 2.7.11.1]
- 123232549: actin related protein 2/3 complex, subunit 5 [K05754]
- ARPC5L (123237362): actin related protein 2/3 complex, subunit 5 [K05754]
- ARPC5 (123244577): actin related protein 2/3 complex, subunit 5 [K05754]
- ARPC4 (123237898): actin related protein 2/3 complex, subunit 4 [K05755]
- ARPC3 (123232351): actin related protein 2/3 complex, subunit 3 [K05756]
- ARPC1B (123233876): actin related protein 2/3 complex, subunit 1A/1B [K05757]
- ARPC1A (123233893): actin related protein 2/3 complex, subunit 1A/1B [K05757]
- 123242443: actin related protein 2/3 complex, subunit 1A/1B [K05757]
- ARPC2 (123242730): actin related protein 2/3 complex, subunit 2 [K05758]
- PXN (123245096): paxillin [K05760]
- RDX (123241636): radixin [K05762]
- MSN (123253352): moesin [K05763]
- LYN (123238979): tyrosine-protein kinase Lyn [K05854; EC 2.7.10.2]
- LCK (123243232): tyrosine-protein kinase Lck isoform X1 [K05856; EC 2.7.10.2]
- PLCG2 (123237042): 1-phosphatidylinositol 4,5-bisphosphate phosphodiesterase gamma-2 [K05859; EC 3.1.4.11]
- PRKCI (123242057): protein kinase C iota type [K06069; EC 2.7.11.13]
- NECTIN1 (123241380): nectin-1 [K06081]
- LMO7 (123242662): F-box protein 20 [K06084]
- SSX2IP (123243568): synovial sarcoma, X breakpoint 2 interacting protein [K06085]
- SORBS1 (123238237): sorbin and SH3 domain containing protein 1 [K06086]
- F11R (123247033): junctional adhesion molecule A [K06089]
- PARD6A (123234641): partitioning defective 6 homolog alpha [K06093]
- PARD6B (123235060): partitioning defective 6 homolog beta [K06093]
- PARD6G (123239980): partitioning defective 6 homolog gamma [K06093]
- 123254010: partitioning defective protein 6 [K06093]
- MPDZ (123256914): multiple PDZ domain protein [K06095]
- TJP2 (123233224): tight junction protein 2 [K06098]
- CASK (123242433): peripheral plasma membrane protein CASK isoform X1 [K06103; EC 2.7.11.1]
- SPTAN1 (123237248): spectrin alpha chain, non-erythrocytic 1 isoform X1 [K06114]
- SPTBN1 (123236860): spectrin beta, non-erythrocytic 1/4/5 [K06115]
- SPTBN5 (123237902): spectrin beta, non-erythrocytic 1/4/5 [K06115]
- SPTBN4 (123240881): spectrin beta, non-erythrocytic 1/4/5 [K06115]
- PDPK1 (123231496): 3-phosphoinositide-dependent protein kinase 1 [K06276; EC 2.7.11.1]
- 123244679: 3-phosphoinositide-dependent protein kinase 1-like [K06276; EC 2.7.11.1]
- CD2 (123247219): T-cell surface antigen CD2 [K06449]
- 123231277: integrin alpha-M-like [K06461]
- 123231279: integrin alpha-X-like [K06461]
- 123250500: integrin alpha-D-like [K06461]
- ITGB2 (123247645): integrin beta-2 [K06464]
- CD28 (123241905): T-cell-specific surface glycoprotein CD28 [K06470]
- ITGA4 (123239224): integrin alpha-4 [K06483]
- ITGA5 (123248944): integrin alpha-5 [K06484]
- ICAM1 (123232045): intercellular adhesion molecule 1 isoform X1 [K06486]
- ICAM3 (123232051): intercellular adhesion molecule 3 isoform X1 [K06486]
- NCAM1 (123241365): neural cell adhesion molecule 1 [K06491]
- NCAM2 (123241659): neural cell adhesion molecule 2 [K06491]
- ITGB3 (123246193): integrin beta-3 [K06493]
- CD96 (123241568): T-cell surface protein tactile [K06517]
- ICAM2 (123245347): intercellular adhesion molecule 2 [K06523]
- NECTIN2 (123239953): nectin-2 isoform X1 [K06531]
- 123255107: nectin-2-like [K06531]
- CD209 (123232296): CD209 antigen [K06563]
- 123256820: CD209 antigen-like protein C [K06563]
- CD226 (123254300): CD226 antigen [K06567]
- 123246041: natural killer cell receptor 2B4-like [K06582]
- NECTIN3 (123241570): nectin-3 [K06592]
- NECTIN4 (123246678): poliovirus receptor-related 4 [K06593]
- ABL1 (123237223): tyrosine-protein kinase ABL1 isoform X1 [K06619; EC 2.7.10.2]
- NRP1 (123249412): neuropilin-1 isoform X1 [K06724]
- 123244748: SLAM family member 7-like [K06733]
- 123246042: SLAM family member 7-like [K06733]
- JAM2 (123242476): junctional adhesion molecule B isoform X1 [K06735]
- CDH2 (123239198): cadherin-2 [K06736]
- ROBO1 (123242517): roundabout, axon guidance receptor 1 [K06753]
- ROBO2 (123241667): roundabout homolog 2 [K06754]
- ROBO3 (123238933): roundabout, axon guidance receptor 3 [K06755]
- NRCAM (123249519): neuronal cell adhesion molecule [K06756]
- NFASC (123245963): neurofascin [K06757]
- CNTN1 (123249117): contactin 1 [K06759]
- CNTN2 (123245173): contactin 2 [K06760]
- DCC (123252157): deleted in colorectal carcinoma [K06765]
- MPZ (123247045): myelin protein zero [K06770]
- MAG (123240900): myelin associated glycoprotein [K06771]
- PTPRD (123230446): receptor-type tyrosine-protein phosphatase delta [K06777; EC 3.1.3.48]
- PTPRS (123242840): receptor-type tyrosine-protein phosphatase S [K06778; EC 3.1.3.48]
- CADM3 (123247946): cell adhesion molecule 3 [K06780]
- CADM1 (123242085): cell adhesion molecule 1 [K06781]
- CADM2 (123241678): cell adhesion molecule 2 [K06782]
- 123254642: cell adhesion molecule 4 [K06783]
- ROBO4 (123240644): roundabout, axon guidance receptor 4 [K06784]
- JAM3 (123240624): junctional adhesion molecule 3 [K06785]
- ESAM (123240647): endothelial cell adhesion molecule [K06787]
- CXADR (123239634): coxsackievirus and adenovirus receptor [K06788]
- CLMP (123239140): adipocyte-specific adhesion molecule [K06789]
- NRP2 (123241908): neuropilin 2 [K06819]
- PLXNA2 (123245981): plexin A [K06820]
- PLXNA1 (123247314): plexin A [K06820]
- PLXNA4 (123249924): plexin A [K06820]
- 123255013: plexin A [K06820]
- SLIT1 (123234295): slit 1 [K06838]
- SLIT2 (123252016): slit 2 [K06839]
- NTN1 (123243933): netrin 1 [K06843]
- FOXO1 (123241253): forkhead box protein O1 [K07201]
- 123243044: tyrosine-protein phosphatase non-receptor type 11-like [K07293; EC 3.1.3.48]
- PTPN11 (123256872): tyrosine-protein phosphatase non-receptor type 11 [K07293; EC 3.1.3.48]
- LCP2 (123237498): lymphocyte cytosolic protein 2 [K07361]
- NCK1 (123239417): cytoplasmic protein NCK1 isoform X1 [K07365]
- TUBA4A (123241936): tubulin alpha-4A chain [K07374]
- 123242747: tubulin alpha-1D chain [K07374]
- 123243940: tubulin alpha-8 chain [K07374]
- 123245653: tubulin alpha-3 chain [K07374]
- 123245751: tubulin alpha-3 chain [K07374]
- TUBA1C (123249497): tubulin alpha-1C chain [K07374]
- TUBA8 (123249504): tubulin alpha-8 chain [K07374]
- 123250341: tubulin alpha-1B chain isoform X1 [K07374]
- 123254937: tubulin alpha-4A chain-like [K07374]
- TUBB3 (123233231): tubulin beta-3 chain [K07375]
- TUBB1 (123237157): tubulin beta-1 chain isoform X1 [K07375]
- TUBB4B (123237187): tubulin beta-4B chain isoform X1 [K07375]
- TUBB6 (123239650): tubulin beta-6 chain isoform X1 [K07375]
- TUBB2A (123240471): tubulin beta-2A chain isoform X1 [K07375]
- TUBB4A (123242707): tubulin beta-4A chain isoform X1 [K07375]
- TUBB (123245055): tubulin beta chain isoform X1 [K07375]
- NLGN4X (123239694): neuroligin [K07378]
- NLGN1 (123242065): neuroligin [K07378]
- NLGN2 (123244395): neuroligin [K07378]
- NLGN3 (123253274): neuroligin [K07378]
- CNTNAP1 (123246147): LOW QUALITY PROTEIN: contactin-associated protein 1 [K07379]
- CNTNAP2 (123249884): contactin-associated protein-like 2 [K07380]
- UNC5D (123233433): netrin receptor unc-5 [K07521]
- UNC5B (123234338): netrin receptor unc-5 [K07521]
- UNC5A (123235494): netrin receptor unc-5 [K07521]
- UNC5C (123251060): netrin receptor unc-5 [K07521]
- LRRC4C (123252031): netrin-G1 ligand [K07523]
- SRGAP3 (123236827): SLIT-ROBO Rho GTPase activating protein [K07526]
- SRGAP2 (123243579): SLIT-ROBO Rho GTPase activating protein [K07526]
- SRGAP1 (123249430): SLIT-ROBO Rho GTPase activating protein [K07526]
- 123233503: ras-related protein Rap-1b-like [K07836]
- 123234910: ras-related protein Rap-1b-like isoform X1 [K07836]
- RAP1B (123248572): ras-related protein Rap-1b [K07836]
- ARF6 (123235763): ADP-ribosylation factor 6 [K07941]
- SH2D1B (123247403): SH2 domain-containing protein 1B [K07989]
- EZR (123243729): ezrin [K08007]
- RAPGEF2 (123252097): rap guanine nucleotide exchange factor 2 isoform X1 [K08018]
- RAPGEF6 (123237633): Rap guanine nucleotide exchange factor 6 [K08020]
- PTPRZ1 (123249954): receptor-type tyrosine-protein phosphatase zeta [K08114; EC 3.1.3.48]
- TRIO (123238138): triple functional domain protein [K08810; EC 2.7.11.1]
- ANK2 (123252037): ankyrin-2 [K09255]
- ANK3 (123234426): ankyrin-3 [K09259]
- MYH14 (123239383): myosin-14 [K10352]
- MYH10 (123246305): myosin-10 [K10352]
- MYH11 (123249394): myosin-11 [K10352]
- MYH9 (123250090): myosin-9 [K10352]
- 123256712: myosin-9 [K10352]
- 123256721: myosin-9 [K10352]
- 123238841: dynein light chain 1, cytoplasmic-like [K10418]
- DYNLL2 (123244505): dynein light chain 2, cytoplasmic [K10418]
- DYNLL1 (123245128): dynein light chain 1, cytoplasmic [K10418]
- MAP2 (123242717): microtubule-associated protein 2 [K10430]
- MYL6B (123248798): myosin light chain 6B [K12751]
- MYL6 (123249473): myosin light polypeptide 6 isoform X1 [K12751]
- MYL9 (123235449): myosin regulatory light polypeptide 9 [K12755]
- 123232312: myosin regulatory light polypeptide 9-like isoform X1 [K12757]
- 123239461: myosin regulatory light polypeptide 9 isoform X1 [K12757]
- 123239477: myosin regulatory light chain 12B [K12757]
- 123245147: myosin regulatory light polypeptide 9-like isoform X1 [K12757]
- CD2AP (123246435): CD2-associated protein [K13738]
- DOK1 (123251267): docking protein 1 [K14752]
- RIMS1 (123246480): regulating synaptic membrane exocytosis protein 1 [K15291]
- ERC1 (123249366): ELKS/Rab6-interacting/CAST family member 1 isoform X1 [K16072]
- TIGIT (123239488): T-cell immunoreceptor with Ig and ITIM domains [K16350]
- LRFN4 (123251956): leucine-rich repeat and fibronectin type-III domain-containing protein 4 [K16357]
- LRFN5 (123235750): leucine-rich repeat and fibronectin type-III domain-containing protein 5 [K16358]
- LRRC4B (123255289): netrin-G3 ligand [K16360]
- CRTAM (123241382): cytotoxic and regulatory T-cell molecule [K16361]
- GLDN (123234100): gliomedin [K16364]
- IQGAP1 (123232996): ras GTPase-activating-like protein IQGAP1 isoform X1 [K16848]
- ACTR2 (123236889): actin-related protein 2 [K17260]
- MBP (123239886): myelin basic protein isoform X1 [K17269]
- PRKCQ (123249350): protein kinase C theta type isoform X1 [K18052; EC 2.7.11.13]
- NPHS2 (123244604): podocin isoform X1 [K18268]
- 123231331: actin-related protein 3-like [K18584]
- ACTR3 (123242288): actin-related protein 3 [K18584]
- ACTR3B (123248792): actin-related protein 3B [K18584]
- 123252213: LOW QUALITY PROTEIN: actin-related protein 3-like [K18584]
- PMP22 (123248017): peripheral myelin protein 22 [K19289]
- PRKCB (123231861): protein kinase C beta type isoform X1 [K19662; EC 2.7.11.13]
- 123254168: protein kinase C gamma type-like [K19663; EC 2.7.11.13]
- 123255143: protein kinase C gamma type-like [K19663; EC 2.7.11.13]
- NCK2 (123242595): cytoplasmic protein NCK2 [K19862]
- MTSS2 (123236716): metastasis suppressor protein 1 [K20128]
- MTSS1 (123241407): metastasis suppressor protein 1 [K20128]
- DOK2 (123234834): docking protein 2 isoform X1 [K20234]
- GRIP2 (123247253): glutamate receptor-interacting protein [K20251]
- GRIP1 (123250182): glutamate receptor-interacting protein [K20251]
- CASKIN1 (123230899): CASK-interacting protein [K21952]
- CASKIN2 (123247097): CASK-interacting protein [K21952]
- WASL (123249950): neural Wiskott-Aldrich syndrome protein [K23612]
- SPTBN2 (123253022): spectrin beta, non-erythrocytic 2 [K23932]
- EPB41L1 (123237432): band 4.1-like protein 1 [K23961]
- EPB41L3 (123239486): band 4.1-like protein 3 [K23961]
- EPB41L2 (123246597): band 4.1-like protein 2 [K23961]
- MPP3 (123246146): LOW QUALITY PROTEIN: MAGUK p55 subfamily member 3 [K24049]
- NPHS1 (123240076): nephrin isoform X1 [K24496]
- 123231651: myelin P2 protein [K24977]
- SLITRK1 (123239933): SLIT and NTRK-like protein 1 [K25832]
- SLITRK2 (123254156): SLIT and NTRK-like protein 2 [K25833]
- SLITRK3 (123240283): SLIT and NTRK-like protein 3 [K25834]
- SLITRK5 (123239916): SLIT and NTRK-like protein 5 [K25836]
- SLITRK6 (123239927): SLIT and NTRK-like protein 6 [K25837]
- KIRREL2 (123240904): Kirrel/Neph family protein [K25874]
- KIRREL3 (123241300): Kirrel/Neph family protein [K25874]
- KIRREL1 (123245245): Kirrel/Neph family protein [K25874]
- PPFIA4 (123247805): liprin-alpha [K26226]
- PPFIA2 (123250145): liprin-alpha [K26226]
- PPFIA1 (123251992): liprin-alpha [K26226]
- PPFIA3 (123255679): liprin-alpha [K26226]
- JAML (123239090): junctional adhesion molecule-like [K28137]
- PALS2 (123250706): protein PALS2 isoform X1 [K28619]
- LRRTM4 (123256100): leucine-rich repeat transmembrane neuronal protein 4 [K28622]

This pathway is IgSF CAM signaling - Gracilinanus agilis (agile gracile opossum).
KEGG pathway gas04517
